Selenocysteinyl-tRNA(Sec) biosynthesis in Drosophila mojavensis

Class: Aminoacyl-tRNA biosynthesis. Proteins placed by automatic annotation (unreviewed entries).

Sub-pathway: selenocysteinyl-tRNA(Sec) from L-seryl-tRNA(Sec) (archaeal/eukaryal route)
Step 2 of 2: O-phospho-L-seryl-tRNA(Sec):L-selenocysteinyl-tRNA synthase (EC 2.9.1.2). Genes: Dmoj\GI10237 (Dmoj_GI10237, B4KCQ6)
  O-phospho-L-seryl-tRNA(Sec) + selenophosphate + H2O = L-selenocysteinyl-tRNA(Sec) + 2 phosphate [RHEA:25041]
